# Chromatin organisation > DNA methylation > RNA-independent DNA methylation > ASI1-AIPP1-EDM2 chromatin silencing regulator complex

Organism: Brachypodium distachyon
Source: MapMan bin assignment (PLAZA 5.0)

Chromatin organisation > DNA methylation > RNA-independent DNA methylation > ASI1-AIPP1-EDM2 chromatin silencing regulator complex > component ASI1/IBM2 (1):
- LOC100841585 (protein ANTI-SILENCING 1)

Chromatin organisation > DNA methylation > RNA-independent DNA methylation > ASI1-AIPP1-EDM2 chromatin silencing regulator complex > component AIPP1/EDM3 (2):
LOC100827544 LOC100834153

Chromatin organisation > DNA methylation > RNA-independent DNA methylation > ASI1-AIPP1-EDM2 chromatin silencing regulator complex > component EDM2 (2):
- LOC100831561 (protein ENHANCED DOWNY MILDEW 2)
- LOC100846531 (protein ENHANCED DOWNY MILDEW 2)

Identifier: 12.5.2.5
Parent bin: Chromatin organisation > DNA methylation > RNA-independent DNA methylation
Child terms with annotated genes: Chromatin organisation > DNA methylation > RNA-independent DNA methylation > ASI1-AIPP1-EDM2 chromatin silencing regulator complex > component ASI1/IBM2 (1); Chromatin organisation > DNA methylation > RNA-independent DNA methylation > ASI1-AIPP1-EDM2 chromatin silencing regulator complex > component AIPP1/EDM3 (2); Chromatin organisation > DNA methylation > RNA-independent DNA methylation > ASI1-AIPP1-EDM2 chromatin silencing regulator complex > component EDM2 (2)
